L-threonine degradation via oxydo-reductase pathway in Lentzea albidocapillata

Class: Amino-acid degradation. Proteins placed by automatic annotation (unreviewed entries).

Sub-pathway: glycine from L-threonine
Step 1 of 2: L-threonine 3-dehydrogenase (EC 1.1.1.103). Genes: tdh (SAMN05660733_04118, A0A1W2EJI9)
  L-threonine + NAD(+) = (2S)-2-amino-3-oxobutanoate + NADH + H(+) [RHEA:13161]
Step 2 of 2: glycine C-acetyltransferase (EC 2.3.1.29). Genes: kbl (SAMN05660733_04119, A0A1W2EJ09)
  glycine + acetyl-CoA = (2S)-2-amino-3-oxobutanoate + CoA [RHEA:20736]
